Organism: Heliorestis convoluta. Proteins placed by automatic annotation (unreviewed entries).

Sub-pathway: deamido-NAD(+) from nicotinate D-ribonucleotide
Step 1 of 1: nicotinate-nucleotide adenylyltransferase (EC 2.7.7.18). Genes: nadD (FTV88_1092, A0A5Q2N0D4)
  nicotinate beta-D-ribonucleotide + ATP + H(+) = deamido-NAD(+) + diphosphate [RHEA:22860]

Sub-pathway: NAD(+) from deamido-NAD(+) (ammonia route)
Step 1 of 1: NAD(+) synthase (EC 6.3.1.5). Genes: nadE (FTV88_0502, A0A5Q2MXT6)
  deamido-NAD(+) + NH4(+) + ATP = AMP + diphosphate + NAD(+) + H(+) [RHEA:21188]

Sub-pathway: iminoaspartate from L-aspartate (oxidase route)
Step 1 of 1: L-aspartate oxidase (EC 1.4.3.16); nicotinate-nucleotide diphosphorylase (carboxylating) (EC 2.4.2.19). Genes: nadBC (FTV88_2666, A0A5Q2N4E3)
  L-aspartate + O2 = iminosuccinate + H2O2 [RHEA:25876]
  nicotinate beta-D-ribonucleotide + CO2 + diphosphate = quinolinate + 5-phospho-alpha-D-ribose 1-diphosphate + 2 H(+) [RHEA:12733]

Sub-pathway: quinolinate from iminoaspartate
Step 1 of 1: quinolinate synthase (EC 2.5.1.72). Genes: nadA (FTV88_2665, A0A5Q2N178)
  iminosuccinate + dihydroxyacetone phosphate = quinolinate + phosphate + 2 H2O + H(+) [RHEA:25888]

Pathway: NAD(+) biosynthesis (cofactor biosynthesis) in Heliorestis convoluta.
